Nitrate reduction (assimilation) in Cellulomonas carbonis T26

Class: Nitrogen metabolism. Proteins placed by automatic annotation (unreviewed entries).

Member: assimilatory sulfite reductase (ferredoxin) (EC 1.8.7.1). Genes: N868_06775 (A0A0A0BJN9)
  hydrogen sulfide + 6 oxidized [2Fe-2S]-[ferredoxin] + 3 H2O = sulfite + 6 reduced [2Fe-2S]-[ferredoxin] + 7 H(+) [RHEA:23132]
